S-adenosyl-L-methionine biosynthesis in Thiomonas bhubaneswarensis

Class: Amino-acid biosynthesis. Proteins placed by automatic annotation (unreviewed entries).

Sub-pathway: S-adenosyl-L-methionine from L-methionine
Step 1 of 1: methionine adenosyltransferase (EC 2.5.1.6). Genes: metK (Ga0061069_106221, A0A0K6I4B6)
  L-methionine + ATP + H2O = S-adenosyl-L-methionine + phosphate + diphosphate [RHEA:21080]
